Organism: Novosphingobium umbonatum. Proteins placed by automatic annotation (unreviewed entries).

Member: dTDP-4-dehydrorhamnose 3,5-epimerase (EC 5.1.3.13). Genes: rfbC (EOE18_11100, A0A3S2Y8F5)
  dTDP-4-dehydro-6-deoxy-alpha-D-glucose = dTDP-4-dehydro-beta-L-rhamnose [RHEA:16969]
Member: dTDP-4-dehydrorhamnose reductase (EC 1.1.1.133). Genes: rfbD (EOE18_11090, A0A437N457)
  dTDP-beta-L-rhamnose + NADP(+) = dTDP-4-dehydro-beta-L-rhamnose + NADPH + H(+) [RHEA:21796]

Pathway: dTDP-L-rhamnose biosynthesis (carbohydrate biosynthesis) in Novosphingobium umbonatum.
